AGORA2 Sutterella parvirubra YIT 11816: Vitamin B2 metabolism
Organism: Sutterella parvirubra YIT 11816
8 reactions and 8 genes.

1. diaminohydroxyphosphoribosylaminopyrimidine deaminase, EC 3.5.4.26
   2,5-Diamino-6-hydroxy-4-(5-phosphoribosylamino)-pyrimidine + H2O + H+ -> 5-Amino-6-(5-phosphoribosylamino)uracil + Ammonium  (cytosol)
   Genes: g.27712.CDS.985 and g.27712.CDS.985

2. 5-amino-6-(5-phosphoribosylamino)uracil reductase, EC 1.1.1.193
   5-Amino-6-(5-phosphoribosylamino)uracil + H+ + NADPH -> 5-Amino-6-(5-phosphoribitylamino)uracil + NADP+  (cytosol)
   Genes: g.27712.CDS.985 or g.27712.CDS.985

3. GTP diphosphokinase, EC 2.7.6.5
   ATP + GTP -> AMP + Guanosine 3-diphosphate 5-triphosphate + H+  (cytosol)
   Genes: g.27712.CDS.1049 or g.27712.CDS.1562

4. 5-Nucleotidase (dTMP), EC 3.1.3.35, 3.1.3.5, 3.1.3.89
   H2O + NMN -> phosphate + N-Ribosylnicotinamide  (cytosol)
   Genes: g.27712.CDS.356 or g.27712.CDS.29

5. FMN Adenylyltransferase, EC 2.7.7.2
   ATP + FMN + H+ -> FAD + Diphosphate  (cytosol)
   Genes: g.27712.CDS.1191 and g.27712.CDS.1191

6. Riboflavin Kinase, EC 2.7.1.26
   ATP + Riboflavin -> ADP + FMN + H+  (cytosol)
   Genes: g.27712.CDS.1191 and g.27712.CDS.1191

7. riboflavin synthase, EC 2.5.1.9
   4-(1-D-Ribitylamino)-5-aminouracil + 3,4-dihydroxy-2-butanone 4-phosphate -> 6,7-Dimethyl-8-(1-D-ribityl)lumazine + 2 H2O + phosphate  (cytosol)
   Genes: g.27712.CDS.1850

8. riboflavin synthase, EC 2.5.1.9
   2 6,7-Dimethyl-8-(1-D-ribityl)lumazine -> 4-(1-D-Ribitylamino)-5-aminouracil + Riboflavin  (cytosol)
   Genes: g.27712.CDS.1642

Genes: g.27712.CDS.985, g.27712.CDS.1191, g.27712.CDS.1049, g.27712.CDS.1562, g.27712.CDS.356, g.27712.CDS.29, g.27712.CDS.1850, g.27712.CDS.1642